Ubiquinone biosynthesis in Plasmodium inui San Antonio 1

Class: Cofactor biosynthesis. Proteins placed by automatic annotation (unreviewed entries).

Member: 2-methoxy-6-polyprenyl-1,4-benzoquinol methylase (EC 2.1.1.201). Genes: C922_02848 (W7A6K7)
  a 2-methoxy-6-(all-trans-polyprenyl)benzene-1,4-diol + S-adenosyl-L-methionine = a 5-methoxy-2-methyl-3-(all-trans-polyprenyl)benzene-1,4-diol + S-adenosyl-L-homocysteine + H(+) [RHEA:28286]
Member: 4-hydroxy-3-methoxy-5-polyprenylbenzoate decarboxylase (EC 4.1.1.130). Genes: C922_04085 (W7A8X0)
  a 4-hydroxy-3-methoxy-5-(all-trans-polyprenyl)benzoate + H(+) = a 2-methoxy-6-(all-trans-polyprenyl)phenol + CO2 [RHEA:81179]
